Yersinia enterocolitica subsp. palearctica NCTC13769
====================================================

Carbohydrate-active enzymes of this genome, by CAZy family (locus or protein name [GenBank protein]).
Taxonomy ID: 150053
Lineage: cellular organisms; Bacteria; Pseudomonadati; Pseudomonadota; Gammaproteobacteria; Enterobacterales; Yersiniaceae; Yersinia; Yersinia enterocolitica
Glycoside Hydrolases (GH) in 40 proteins; GlycosylTransferases (GT) in 43 proteins; Polysaccharide Lyases (PL) in 7 proteins; Carbohydrate Esterases (CE) in 4 proteins; Carbohydrate-Binding Modules (CBM) in 10 proteins

GH1
  NCTC13769_03790 (AscB) [VEF83531.1]
  NCTC13769_03947 (Bgla_2) [VEF83684.1]
  NCTC13769_03828 (Gmud_2) [VEF83568.1]
  NCTC13769_03523 (Gmud_1) [VEF83275.1]
  NCTC13769_02588 (Bgla_1) [VEF82385.1]
GH2
  NCTC13769_04152 (LacZ) [VEF83884.1]
GH3
  NCTC13769_00766 (Bglx1) [VEF80652.1]
  NCTC13769_01878 (YbbD) [VEF81721.1]
GH4
  NCTC13769_01449 (AglB) [VEF81304.1]
  NCTC13769_02744 (ChbF) [VEF82539.1]
GH5+CBM35
  NCTC13769_02589 [VEF82386.1]
GH8
  NCTC13769_02626 (BcsZ) [VEF82422.1]
GH13
  NCTC13769_01978 (TreA) [VEF81819.1]
  NCTC13769_02530 (MalS) [VEF82329.1]
  NCTC13769_04259 (AmyA) [VEF83989.1]
GH20
  NCTC13769_01228 (ChB) [VEF81099.1]
GH23
  NCTC13769_03569 (MltF) [VEF83319.1]
  NCTC13769_03142 (SlT) [VEF82916.1]
  NCTC13769_01677 (MltC) [VEF81523.1]
  NCTC13769_00553 (EmtA) [VEF80442.1]
GH23+CBM50+CBM50
  NCTC13769_03470 (MltD) [VEF83224.1]
GH24
  NCTC13769_01854 [VEF81697.1]
  NCTC13769_00070 [VEF79971.1]
GH28
  NCTC13769_02268 (PehX) [VEF82083.1]
GH32
  NCTC13769_00734 (SacA) [VEF80620.1]
  NCTC13769_03101 (ScrB) [VEF82877.1]
GH73
  NCTC13769_04193 (FlgJ) [VEF83924.1]
GH77
  NCTC13769_02701 (MalQ) [VEF82496.1]
GH102
  NCTC13769_03402 (MltA) [VEF83166.1]
GH103
  NCTC13769_03775 (Mltb_2) [VEF83516.1]
  NCTC13769_00180 (Mltb_1) [VEF80079.1]
GH171
  NCTC13769_01876 [VEF81719.1]
GH186
  NCTC13769_00818 (MdoG) [VEF80703.1]
GHnc
  NCTC13769_00782 (YceG) [VEF80668.1]
GT2
  NCTC13769_01009 [VEF80888.1]
  NCTC13769_02402 (KdtX) [VEF82207.1]
  NCTC13769_02764 (Hyad_2) [VEF82559.1]
  NCTC13769_00817 (MdoH) [VEF80702.1]
  NCTC13769_02624 (BcsA) [VEF82420.1]
  NCTC13769_01332 (Kfoc_2) [VEF81192.1]
  NCTC13769_01331 (Hyad_1) [VEF81191.1]
  NCTC13769_00531 (PmrF) [VEF80421.1]
  NCTC13769_01010 (Kfoc_1) [VEF80889.1]
  NCTC13769_00616 (HmsR) [VEF80505.1]
GT4
  NCTC13769_01004 [VEF80883.1]
  NCTC13769_01329 (MshA) [VEF81189.1]
  NCTC13769_01326 [VEF81186.1]
  NCTC13769_01330 (TagE) [VEF81190.1]
  NCTC13769_03092 [VEF82868.1]
GT5
  NCTC13769_02691 (GlgA) [VEF82486.1]
GT9
  NCTC13769_02763 (Rfaq_1) [VEF82558.1]
  NCTC13769_03082 (Rfaq_2) [VEF82858.1]
  NCTC13769_02399 (RfaF) [VEF82204.1]
  NCTC13769_02400 (RfaC) [VEF82205.1]
GT19
  NCTC13769_03436 (LpxB) [VEF83196.1]
GT26
  NCTC13769_02252 (TagA) [VEF82067.1]
GT28
  NCTC13769_03226 (MurG) [VEF82996.1]
GT30
  NCTC13769_02401 (WaaA) [VEF82206.1]
GT35
  NCTC13769_02692 (GlgP) [VEF82487.1]
  NCTC13769_02700 (MalP) [VEF82495.1]
GT41
  NCTC13769_01476 (Rcsc_1) [VEF81331.1]
GT51
  NCTC13769_02724 (MrcA) [VEF82519.1]
  NCTC13769_01936 (MtgA) [VEF81778.1]
  NCTC13769_03606 (PbpD) [VEF83354.1]
  NCTC13769_03280 (MrcB) [VEF83049.1]
GT56
  NCTC13769_02254 (WecF) [VEF82069.1]
GT60
  NCTC13769_00915 [VEF80797.1]
GT83
  NCTC13769_00528 (ArnT) [VEF80418.1]
GT84+GH189+GH94
  NCTC13769_01447 [VEF81302.1]
GT119
  NCTC13769_03225 (FtsW) [VEF82995.1]
  NCTC13769_01263 (MrdB) [VEF81128.1]
GT120
  NCTC13769_02253 (RffT) [VEF82068.1]
GT121
  NCTC13769_03083 [VEF82859.1]
  NCTC13769_00737 [VEF80623.1]
GTnc
  NCTC13769_00998 [VEF80877.1]
  NCTC13769_03095 [VEF82871.1]
  NCTC13769_00999 (fragment) [VEF80878.1]
PL2
  NCTC13769_02631 (PelY) [VEF82427.1]
  NCTC13769_00569 [VEF80458.1]
PL17
  NCTC13769_03011 [VEF82788.1]
PL22
  NCTC13769_00581 (OgL) [VEF80470.1]
PL38
  NCTC13769_01093 [VEF80972.1]
  NCTC13769_03018 [VEF82795.1]
  NCTC13769_03012 [VEF82789.1]
CE4+GH153
  NCTC13769_00617 (HmsF) [VEF80506.1]
CE8
  NCTC13769_03098 (PemA) [VEF82874.1]
CE9
  NCTC13769_01234 (NagA) [VEF81105.1]
CE11
  NCTC13769_03232 (LpxC) [VEF83002.1]
CBM32
  NCTC13769_02632 [VEF82428.1]
CBM34+GH13
  NCTC13769_01428 (MalZ) [VEF81283.1]
CBM48+GH13
  NCTC13769_02689 (GlgX) [VEF82484.1]
  NCTC13769_02688 (GlgB) [VEF82483.1]
CBM50
  NCTC13769_00160 (LytM) [VEF80059.1]
  NCTC13769_00135 (Nlpd_1) [VEF80034.1]
  NCTC13769_01606 (Nlpd_2) [VEF81452.1]
CBM50+CBM50
  NCTC13769_02929 (AmiB) [VEF82712.1]